A KEGG organism pathway
Organism: Alistipes senegalensis (Prokaryotes > Bacteria > Bacteroidota > Alistipes)
Projected from a reference pathway through KEGG orthologs, so not all of it need apply to this organism.
Only part of this genome's gene assignments is listed here.

## Genes
metH (NQ519_10055): 5-methyltetrahydrofolate--homocysteine methyltransferase [K00548; EC 2.1.1.13]
thyA (NQ519_03375): thymidylate synthase [K00560; EC 2.1.1.45]

The pathway described above: Folate transport and metabolism - Alistipes senegalensis
KEGG pathway asen04981
Class: Organismal Systems > Digestive system
